GMP biosynthesis in Desulfomicrobium apsheronum

Class: Purine metabolism. Proteins placed by automatic annotation (unreviewed entries).

Sub-pathway: GMP from XMP (L-Gln route)
Step 1 of 1: GMP synthase (glutamine-hydrolyzing) (EC 6.3.5.2). Genes: guaA (SAMN04488082_10635, A0A1I3TRV2)
  XMP + L-glutamine + ATP + H2O = GMP + L-glutamate + AMP + diphosphate + 2 H(+) [RHEA:11680]
